Thiamine diphosphate biosynthesis in Coccomyxa subellipsoidea C-169

Class: Cofactor biosynthesis. Proteins placed by automatic annotation (unreviewed entries).

Sub-pathway: 4-methyl-5-(2-phosphoethyl)-thiazole from 5-(2-hydroxyethyl)-4-methylthiazole
Step 1 of 1: hydroxyethylthiazole kinase (EC 2.7.1.50). Genes: COCSUDRAFT_18922 (I0YPD5)
  5-(2-hydroxyethyl)-4-methylthiazole + ATP = 4-methyl-5-(2-phosphooxyethyl)-thiazole + ADP + H(+) [RHEA:24212]

Sub-pathway: thiamine phosphate from 4-amino-2-methyl-5-diphosphomethylpyrimidine and 4-methyl-5-(2-phosphoethyl)-thiazole
Step 1 of 1: thiamine phosphate synthase (EC 2.5.1.3). Genes: COCSUDRAFT_2352 (I0YPD6)
  2-[(2R,5Z)-2-carboxy-4-methylthiazol-5(2H)-ylidene]ethyl phosphate + 4-amino-2-methyl-5-(diphosphooxymethyl)pyrimidine + 2 H(+) = thiamine phosphate + CO2 + diphosphate [RHEA:47844]
  2-(2-carboxy-4-methylthiazol-5-yl)ethyl phosphate + 4-amino-2-methyl-5-(diphosphooxymethyl)pyrimidine + 2 H(+) = thiamine phosphate + CO2 + diphosphate [RHEA:47848]
  4-methyl-5-(2-phosphooxyethyl)-thiazole + 4-amino-2-methyl-5-(diphosphooxymethyl)pyrimidine + H(+) = thiamine phosphate + diphosphate [RHEA:22328]

Not placed at a step:
Member. Genes: COCSUDRAFT_13947 (I0Z4D5)
  N(6)-(pyridoxal phosphate)-L-lysyl-[4-amino-5-hydroxymethyl-2-methylpyrimidine phosphate synthase] + L-histidyl-[4-amino-5-hydroxymethyl-2-methylpyrimidine phosphate synthase] + 2 Fe(3+) + 4 H2O = L-lysyl-[4-amino-5-hydroxymethyl-2-methylpyrimidine phosphate synthase] + (2S)-2-amino-5-hydroxy-4-oxopentanoyl-[4-amino-5-hydroxymethyl-2-methylpyrimidine phosphate synthase] + 4-amino-2-methyl-5-(phosphooxymethyl)pyrimidine + 3-oxopropanoate + 2 Fe(2+) + 2 H(+) [RHEA:65756]
